Gut microbiome atlas model msp_1848: Fructose and mannose metabolism
Organism: unclassified Desulfovibrio (metagenomic species pangenome msp_1848)
8 reactions.
The model file names no subsystems; reactions are grouped by the subsystem or pathway that their identifiers have in BiGG, VMH, KEGG or MetaCyc, so a group may be only a fragment of its pathway.

- ATP + D-fructose-6-phosphate -> ADP + D-Fructose 2,6-bisphosphate in the cytosol. ATP:D-fructose-6-phosphate 2-phosphotransferase (EC 2.7.1.105), no gene assigned.
- H+ + D-Mannose + Protein N-pros-phosphohistidine -> D-mannose-6-phosphate + Protein histidine in the cytosol. Protein-N(pai)-phosphohistidine:sugar N(pai)-phosphotransferase (EC 2.7.1.69), no gene assigned.
- D-mannose-6-phosphate <-> D-Mannose1-phosphate in the cytosol. D-Mannose 6-phosphate 1,6-phosphomutase (EC 5.4.2.8), no gene assigned.
- GTP + D-Mannose1-phosphate <-> PPi + GDP-mannose in the cytosol. GTP:alpha-D-mannose-1-phosphate guanylyltransferase (EC 2.7.7.13), no gene assigned.
- GDP-mannose -> H2O + GDP-4-dehydro-D-rhamnose in the cytosol. GDPmannose 4,6-hydro-lyase (EC 4.2.1.47), no gene assigned.
- NADPH + H+ + GDP-4-dehydro-D-rhamnose -> NADP + GDP-L-fucose in the cytosol. GDP-L-fucose:NADP+ 4-oxidoreductase (3,5-epimerizing) (EC 1.1.1.271), no gene assigned.
- H+ + D-Fructose + Protein N-pros-phosphohistidine -> D-fructose-1-phosphate + Protein histidine in the cytosol. Protein-N(pai)-phosphohistidine:sugar N(pai)-phosphotransferase (EC 2.7.1.69), no gene assigned.
- D-fructose-1-phosphate -> Glycerone-phosphate + D-Glyceraldehyde in the cytosol. D-Fructose 1-phosphate D-glyceraldehyde-3-phosphate-lyase (EC 4.1.2.13), no gene assigned.